# Histidine metabolism - Methylomusa anaerophila
KEGG pathway mana00340
Organism: Methylomusa anaerophila (Prokaryotes > Bacteria > other Bacillota > Methylomusa)
Derived from the reference map by orthology, which does not show that the pathway is active here.
Class: Metabolism > Amino acid metabolism

Histidine biosynthesis, PRPP => histidine (module M00026, complete in this genome)
Step 1: 5-Phospho-alpha-D-ribose 1-diphosphate <=> 1-(5-Phospho-D-ribosyl)-ATP. 1-(5-Phospho-D-ribosyl)-ATP + Diphosphate <=> ATP + 5-Phospho-alpha-D-ribose 1-diphosphate (R01071, EC 2.4.2.17). Catalysed by ATP phosphoribosyltransferase: hisG (MAMMFC1_03047); ATP phosphoribosyltransferase regulatory subunit: hisZ (MAMMFC1_03044).
Step 2: 1-(5-Phospho-D-ribosyl)-ATP => Phosphoribosyl-AMP. 1-(5-Phospho-D-ribosyl)-ATP + H2O <=> Phosphoribosyl-AMP + Diphosphate (R04035, EC 3.6.1.31). Catalysed by phosphoribosyl-AMP cyclohydrolase / phosphoribosyl-ATP pyrophosphohydrolase: hisE (MAMMFC1_03054).
Step 3: Phosphoribosyl-AMP => 5-(5-Phospho-D-ribosylaminoformimino)-1-(5-phosphoribosyl)-imidazole-4-carboxamide. Phosphoribosyl-AMP + H2O <=> 5-(5-Phospho-D-ribosylaminoformimino)-1-(5-phosphoribosyl)-imidazole-4-carboxamide (R04037, EC 3.5.4.19). Catalysed by phosphoribosyl-AMP cyclohydrolase / phosphoribosyl-ATP pyrophosphohydrolase: hisE.
Step 4: 5-(5-Phospho-D-ribosylaminoformimino)-1-(5-phosphoribosyl)-imidazole-4-carboxamide <=> N-(5'-Phospho-D-1'-ribulosylformimino)-5-amino-1-(5''-phospho-D-ribosyl)-4-imidazolecarboxamide (R04640, EC 5.3.1.16). Catalysed by phosphoribosylformimino-5-aminoimidazole carboxamide ribotide isomerase: hisA (MAMMFC1_03052).
Step 5: N-(5'-Phospho-D-1'-ribulosylformimino)-5-amino-1-(5''-phospho-D-ribosyl)-4-imidazolecarboxamide => D-erythro-1-(Imidazol-4-yl)glycerol 3-phosphate. N-(5'-Phospho-D-1'-ribulosylformimino)-5-amino-1-(5''-phospho-D-ribosyl)-4-imidazolecarboxamide + L-Glutamine <=> D-erythro-1-(Imidazol-4-yl)glycerol 3-phosphate + 1-(5'-Phosphoribosyl)-5-amino-4-imidazolecarboxamide + L-Glutamate (R04558, EC 4.3.2.10). Catalysed by imidazole glycerol-phosphate synthase subunit HisF: hisF (MAMMFC1_03053); imidazole glycerol-phosphate synthase subunit HisH: hisH1 (MAMMFC1_03051).
Step 6: D-erythro-1-(Imidazol-4-yl)glycerol 3-phosphate => 3-(Imidazol-4-yl)-2-oxopropyl phosphate. D-erythro-1-(Imidazol-4-yl)glycerol 3-phosphate <=> 3-(Imidazol-4-yl)-2-oxopropyl phosphate + H2O (R03457, EC 4.2.1.19). Catalysed by imidazoleglycerol-phosphate dehydratase: hisB (MAMMFC1_03050).
Step 7: 3-(Imidazol-4-yl)-2-oxopropyl phosphate <=> L-Histidinol phosphate. L-Histidinol phosphate + 2-Oxoglutarate <=> 3-(Imidazol-4-yl)-2-oxopropyl phosphate + L-Glutamate (R03243, EC 2.6.1.9). Catalysed by histidinol-phosphate aminotransferase: hisC (MAMMFC1_00330), hisC2 (MAMMFC1_03049).
Step 8: L-Histidinol phosphate => L-Histidinol. L-Histidinol phosphate + H2O <=> L-Histidinol + Orthophosphate (R03013, EC 3.1.3.15). Catalysed by histidinol-phosphatase (PHP family): hisK (MAMMFC1_02161).
Step 9: L-Histidinol => L-Histidinal. L-Histidinol + NAD+ <=> L-Histidinal + NADH + H+ (R03012, EC 1.1.1.23). Catalysed by histidinol dehydrogenase: hisD (MAMMFC1_03048).
Step 10: L-Histidinal => L-Histidine. L-Histidinal + H2O + NAD+ <=> L-Histidine + NADH + H+ (R01163, EC 1.1.1.23). Catalysed by histidinol dehydrogenase: hisD.

Histidine degradation, histidine => N-formiminoglutamate => glutamate (module M00045, complete in this genome)
Step 1: L-Histidine => Urocanate. L-Histidine <=> Urocanate + Ammonia (R01168, EC 4.3.1.3). Catalysed by histidine ammonia-lyase: hutH (MAMMFC1_00894).
Step 2: Urocanate => 4-Imidazolone-5-propanoate. 4-Imidazolone-5-propanoate <=> Urocanate + H2O (R02914, EC 4.2.1.49). Catalysed by urocanate hydratase: hutU (MAMMFC1_01797).
Step 3: 4-Imidazolone-5-propanoate => N-Formimino-L-glutamate. 4-Imidazolone-5-propanoate + H2O <=> N-Formimino-L-glutamate (R02288, EC 3.5.2.7). Catalysed by imidazolonepropionase: hutI (MAMMFC1_01799).
Step 4: N-Formimino-L-glutamate => N-Formyl-L-glutamate. Reaction R02286. No gene is listed for this step.
Step 5: N-Formyl-L-glutamate => L-Glutamate. Reaction R00525. No gene is listed for this step.
* Alternative to steps 4-5: N-Formimino-L-glutamate <=> L-Glutamate. 5-Formiminotetrahydrofolate + L-Glutamate <=> Tetrahydrofolate + N-Formimino-L-glutamate (R02287, EC 2.1.2.5). Catalysed by glutamate formiminotransferase / 5-formyltetrahydrofolate cyclo-ligase: MAMMFC1_01798.

Further reactions
* Imidazole-4-acetaldehyde => Imidazole-4-acetate. Imidazole-4-acetaldehyde + NAD+ + H2O <=> Imidazole-4-acetate + NADH + H+ (R04065, EC 1.2.1.3). Catalysed by aldehyde dehydrogenase (NAD+): aldA (MAMMFC1_02783).

Compounds on the reference map, across all species
L-Glutamate; 2-Oxoglutarate; L-Aspartate; 5-Phospho-alpha-D-ribose 1-diphosphate; L-Histidine; Carnosine; Histamine; N-Formimino-L-glutamate; Urocanate; L-Histidinol; N-Formyl-L-aspartate; N-Formyl-L-glutamate; L-Histidinol phosphate; N(pi)-Methyl-L-histidine; beta-Alanyl-N(pi)-methyl-L-histidine; 3-(Imidazol-4-yl)-2-oxopropyl phosphate; L-Histidinal; 1-(5-Phospho-D-ribosyl)-ATP; Phosphoribosyl-AMP; Imidazole-4-acetate; Imidazol-5-yl-pyruvate; N-Formimino-L-aspartate; 4-Imidazolone-5-propanoate; 1-(5-Phosphoribosyl)imidazole-4-acetate; D-erythro-1-(Imidazol-4-yl)glycerol 3-phosphate; 1-(5'-Phosphoribosyl)-5-amino-4-imidazolecarboxamide; 5-(5-Phospho-D-ribosylaminoformimino)-1-(5-phosphoribosyl)-imidazole-4-carboxamide; N-(5'-Phospho-D-1'-ribulosylformimino)-5-amino-1-(5''-phospho-D-ribosyl)-4-imidazolecarboxamide; N-Methylhistamine; Imidazole-4-acetaldehyde; (1-Ribosylimidazole)-4-acetate; 4-Imidazolone-5-acetate; 4-(beta-Acetylaminoethyl)imidazole; Hydantoin-5-propionate; Imidazole lactate; Ergothioneine; Thiourocanic acid; 4-Oxoglutaramate; Hercynine; Methylimidazole acetaldehyde; Methylimidazoleacetic acid; N-Carbamyl-L-glutamate; Isoglutamine; Formylisoglutamine; Dihydrourocanate; S-(Hercyn-2-yl)-L-cysteine S-oxide; gamma-L-Glutamyl-S-(hercyn-2-yl)-L-cysteine S-oxide

Modules complete in this genome
* Histidine biosynthesis, PRPP => histidine (M00026)
* Histidine degradation, histidine => N-formiminoglutamate => glutamate (M00045)

Related pathways
* Pentose phosphate pathway; Purine metabolism; Alanine, aspartate and glutamate metabolism
